Organism: Lolium perenne
Source: MapMan bin assignment (PLAZA 5.0)

Genes assigned to this bin (1):
- V3.Lp_chr6_0G16652

MapMan bin: Cell cycle organisation > DNA replication > telomere replication > telomerase ribonucleoprotein complex > associated TERT:POT-interacting component ARM
Identifier: 13.2.5.1.3
Parent bin: Cell cycle organisation > DNA replication > telomere replication > telomerase ribonucleoprotein complex
